Organism: Sus scrofa

Ligands in cell-cell communication lists:
1. AVP (Vasopressin-neurophysin 2-copeptin): listed by ConnectomeDB2025; inferred from the human pair; PMID 10519430, 10780976, 10866830, 12446593, 15084136, 1560825, 16158071, 8106369, 9264324, 9322919, 9334232, 9459574, 9864265, 9884074
2. OXT (Oxytocin-neurophysin 1): listed by ConnectomeDB2025; inferred from the human pair; PMID 31664130

Receptor: AVPR1A